Organism: Rattus norvegicus (translated from human by orthology)
Evidence: text mining, prediction, high-throughput screens or automatic expansion of pathway diagrams; not curated as such by hand

Text-mined or predicted regulation:
1. Ebf1 (Transcription factor COE1) induces transcription of [this gene product] [ExTRI; PMID 23863747]
2. Prdm14 regulates transcription of [this gene product] [PAZAR, DoRothEA confidence D; PMID 20953172]
3. Prdm4 induces transcription of [this gene product] [ExTRI; PMID 23254757]
4. Tet1 induces transcription of [this gene product] [ExTRI; PMID 23254757]
5. Transcription factors without a cited paper, each regulates transcription of [this gene product]: A0A8I5ZMQ8, E2f4, Esr1, Gata2, Hnf4a, Tfap2c [PAZAR, DoRothEA confidence D]; Foxa1 [HOCOMOCO, PAZAR, DoRothEA confidence C]; Kmt2a [ARACNe-GTEx, ReMap, DoRothEA confidence C]

Target: Tet2
Identifier: D4AC33